L-threonine biosynthesis in Neoakkermansia glycaniphila

Class: Amino-acid biosynthesis. Proteins placed by automatic annotation (unreviewed entries).

Sub-pathway: L-threonine from L-aspartate
Step 1 of 5: aspartate kinase (EC 2.7.2.4). Genes: PYTT_0085 (A0A1C7PEB2)
  L-aspartate + ATP = 4-phospho-L-aspartate + ADP [RHEA:23776]
Step 2 of 5: aspartate-semialdehyde dehydrogenase (EC 1.2.1.11). Genes: asd (PYTT_0030, A0A1C7PEF7)
  L-aspartate 4-semialdehyde + phosphate + NADP(+) = 4-phospho-L-aspartate + NADPH + H(+) [RHEA:24284]
Step 3 of 5: homoserine dehydrogenase (EC 1.1.1.3). Genes: PYTT_0084 (A0A1C7PE80)
  L-homoserine + NADP(+) = L-aspartate 4-semialdehyde + NADPH + H(+) [RHEA:15761]
